# Nucleotide metabolism > purines > ribonucleotide (RN) anabolism > glycinamide RN transformylase (PUR3)

Organism: Spirodela polyrhiza
Source: MapMan bin assignment (MapMan store resource 545)

Genes assigned to this bin (1):
- spipo5g0041300

Identifier: 6.1.1.3
Parent bin: Nucleotide metabolism > purines > ribonucleotide (RN) anabolism
